A KEGG organism pathway
Organism: Daphnia magna (water flea) (Eukaryotes > Animals > other Arthropods > Crustaceans)
Genes are placed on KEGG's reference pathway by orthology. The organism may not use every step.

Reactions
Phosphatidylcholine <=> Arachidonate. Phosphatidylcholine + H2O <=> 1-Acyl-sn-glycero-3-phosphocholine + Arachidonate (R01317, EC 3.1.1.4). Catalysed by secretory phospholipase A2: 116919118, 116923023, 116927855, 116928046, 116932289, 116932318, 123466303; calcium-independent phospholipase A2: iPLA2-VIA (116925314).
Arachidonate => Prostaglandin G2. Arachidonate + 2 Oxygen <=> Prostaglandin G2 (R01590, EC 1.14.99.1). Catalysed by prostaglandin-endoperoxide synthase 2: 116931895.
Prostaglandin G2 => Prostaglandin H2. Prostaglandin H2 + Acceptor + H2O <=> Prostaglandin G2 + Reduced acceptor (R00073, EC 1.14.99.1). Catalysed by prostaglandin-endoperoxide synthase 2: 116931895.
Prostaglandin H2 <=> Prostaglandin E2 (R02265, EC 5.3.99.3). Catalysed by microsomal prostaglandin-E synthase 2: Su(P) (116927470); cytosolic prostaglandin-E synthase: p23 (116918177).
(5Z,13E)-11alpha-Hydroxy-9,15-dioxoprost-5,13-dienoate => (5Z)-11alpha-Hydroxy-9,15-dioxoprostanoate. (5Z)-11alpha-Hydroxy-9,15-dioxoprostanoate + NAD+ <=> (5Z,13E)-11alpha-Hydroxy-9,15-dioxoprost-5,13-dienoate + NADH + H+ (R04556, EC 1.3.1.48). Catalysed by prostaglandin reductase 1: 116926134, 116926735.
(5Z,13E)-11alpha-Hydroxy-9,15-dioxoprost-5,13-dienoate => (5Z)-11alpha-Hydroxy-9,15-dioxoprostanoate. (5Z)-11alpha-Hydroxy-9,15-dioxoprostanoate + NADP+ <=> (5Z,13E)-11alpha-Hydroxy-9,15-dioxoprost-5,13-dienoate + NADPH + H+ (R04557, EC 1.3.1.48). Catalysed by prostaglandin reductase 1: 116926134, 116926735.
Prostaglandin E2 => Prostaglandin F2alpha. Prostaglandin F2alpha + NADP+ <=> Prostaglandin E2 + NADPH + H+ (R02581, EC 1.1.1.184, 1.1.1.189). Catalysed by carbonyl reductase 1: 116916523, 116916949; carbonyl reductase 3: 116920318, 116936702.
Prostaglandin H2 <=> Prostaglandin D2 (R02266, EC 5.3.99.2). Catalysed by prostaglandin-H2 D-isomerase: 116930660; prostaglandin-H2 D-isomerase / glutathione transferase: 116920086, 116921079, 116921083, 116921085, 116921549, 116924040, synthase.
Prostaglandin D2 => 11-epi-Prostaglandin F2alpha. 11-epi-Prostaglandin F2alpha + NADP+ <=> Prostaglandin D2 + H+ + NADPH (R02799, EC 1.1.1.188). Catalysed by aldo-keto reductase family 1 member C3: 116918341.
Prostaglandin H2 <=> Thromboxane A2 (R02268, EC 5.3.99.5). Catalysed by thromboxane-A synthase: 116929938.
Prostaglandin H2 => Prostaglandin F2alpha. Thioredoxin + Prostaglandin H2 <=> Thioredoxin disulfide + Prostaglandin F2alpha (R09506, EC 1.11.1.20). Catalysed by prostamide/prostaglandin F2alpha synthase: 116931219.
15(S)-HPETE => (15S)-15-Hydroxy-5,8,11-cis-13-trans-eicosatetraenoate. 2 Glutathione + 15(S)-HPETE <=> Glutathione disulfide + (15S)-15-Hydroxy-5,8,11-cis-13-trans-eicosatetraenoate + H2O (R07035, EC 1.11.1.12). Catalysed by phospholipid-hydroperoxide glutathione peroxidase: 116916349, 116916352.
Leukotriene A4 => Leukotriene B4. Leukotriene A4 + H2O <=> Leukotriene B4 (R03057, EC 3.3.2.6). Catalysed by leukotriene-A4 hydrolase: 116928748.
Leukotriene B4 => 12-Keto-leukotriene B4. Leukotriene B4 + NAD+ <=> 12-Keto-leukotriene B4 + H+ + NADH (R03863, EC 1.3.1.48). Catalysed by prostaglandin reductase 1: 116926134, 116926735.
Leukotriene B4 => 12-Keto-leukotriene B4. Leukotriene B4 + NADP+ <=> 12-Keto-leukotriene B4 + H+ + NADPH (R03864, EC 1.3.1.48). Catalysed by prostaglandin reductase 1: 116926134, 116926735.
Leukotriene C4 => Leukotriene D4. Leukotriene C4 + H2O <=> Leukotriene D4 + L-Glutamate (R09875, EC 3.4.19.14). Catalysed by gamma-glutamyltranspeptidase / glutathione hydrolase / leukotriene-C4 hydrolase: 116925417, 116925421, 116925423, 116925849, 116934306.
5(S)-HPETE => 5(S)-HETE. 2 Glutathione + 5(S)-HPETE <=> Glutathione disulfide + 5(S)-HETE + H2O (R07034, EC 1.11.1.12). Catalysed by phospholipid-hydroperoxide glutathione peroxidase: 116916349, 116916352.
12(S)-HPETE => 12(S)-HETE. 2 Glutathione + 12(S)-HPETE <=> Glutathione disulfide + 12(S)-HETE + H2O (R13043, EC 1.11.1.12). Catalysed by phospholipid-hydroperoxide glutathione peroxidase: 116916349, 116916352.

The pathway described above: Arachidonic acid metabolism - Daphnia magna (water flea)
KEGG pathway dmk00590
Class: Metabolism > Lipid metabolism
